D-alanine biosynthesis in Paenibacillus xerothermodurans

Class: Amino-acid biosynthesis. Proteins placed by automatic annotation (unreviewed entries).

Sub-pathway: D-alanine from L-alanine
Step 1 of 1: alanine racemase (EC 5.1.1.1). Genes: alr (CBW46_011675, A0A2W1NSS5)
  L-alanine = D-alanine [RHEA:20249]
